Organism: Rattus norvegicus (translated from human by orthology)
Evidence: text mining, prediction, high-throughput screens or automatic expansion of pathway diagrams; not curated as such by hand

Text-mined or predicted regulation:
Sp3 induces transcription of [this gene product] [ExTRI, GEREDB; PMID 15054091, 9765277]
A0A0G2JTJ9 induces transcription of [this gene product] [ExTRI; PMID 24445052]
Myog represses transcription of [this gene product] [GEREDB; PMID 9385445]
Nr3c1 induces transcription of [this gene product] [GEREDB; PMID 10199793]
Ybx1 induces transcription of [this gene product] [ExTRI; PMID 15054091]
Ybx1l1 induces transcription of [this gene product] [ExTRI; PMID 15054091]
Transcription factors without a cited paper, each regulates transcription of [this gene product]: A0A8I5ZMQ8, Foxa1, Foxp1, Tfap2c [PAZAR, DoRothEA confidence D]; A6JNT8 [ENCODE-proximal]; E2f2 [RegNetwork, TRED, DoRothEA confidence D]; Ets1 [ARACNe-GTEx, PAZAR, DoRothEA confidence D]; Maf, Smad5 [ReMap, DoRothEA confidence D]

Target: A0A0G2JSJ3
Identifier: A0A0G2JSJ3